Organism: Desulfacinum infernum DSM 9756. Proteins placed by automatic annotation (unreviewed entries).

Sub-pathway: 5-aminolevulinate from L-glutamyl-tRNA(Glu)
Step 1 of 2: glutamyl-tRNA reductase (EC 1.2.1.70). Genes: hemA (SAMN02745206_02337, A0A1M5D459)
  (S)-4-amino-5-oxopentanoate + tRNA(Glu) + NADP(+) = L-glutamyl-tRNA(Glu) + NADPH + H(+) [RHEA:12344]
Step 2 of 2: glutamate-1-semialdehyde 2,1-aminomutase (EC 5.4.3.8). Genes: hemL (SAMN02745206_02353, A0A1M5D603)
  (S)-4-amino-5-oxopentanoate = 5-aminolevulinate [RHEA:14265]

Sub-pathway: coproporphyrinogen-III from 5-aminolevulinate
Step 1 of 4: porphobilinogen synthase (EC 4.2.1.24). Genes: SAMN02745206_00832 (A0A1M4WC66)
  2 5-aminolevulinate = porphobilinogen + 2 H2O + H(+) [RHEA:24064]
Step 2 of 4: hydroxymethylbilane synthase (EC 2.5.1.61). Genes: hemC (SAMN02745206_00975, A0A1M4X494)
  4 porphobilinogen + H2O = hydroxymethylbilane + 4 NH4(+) [RHEA:13185]

Pathway: protoporphyrin-IX biosynthesis (porphyrin-containing compound metabolism) in Desulfacinum infernum DSM 9756.
